Yersinia enterocolitica Gp200
=============================

Carbohydrate-active enzymes of this genome, by CAZy family (locus or protein name [GenBank protein]).
Taxonomy ID: 630
Lineage: cellular organisms; Bacteria; Pseudomonadati; Pseudomonadota; Gammaproteobacteria; Enterobacterales; Yersiniaceae; Yersinia
Glycoside Hydrolases (GH) in 44 proteins; GlycosylTransferases (GT) in 38 proteins; Polysaccharide Lyases (PL) in 7 proteins; Carbohydrate Esterases (CE) in 4 proteins; Carbohydrate-Binding Modules (CBM) in 10 proteins

GH1
  N4226_13630 [UYK09123.1]
  N4226_14095 (AscB) [UYK09204.1]
  N4226_00390 [UYK10521.1]
  N4226_09645 [UYK12206.1]
  N4226_12985 [UYK09007.1]
  N4226_13990 [UYK09184.1]
GH2
  N4226_07475 [UYK11815.1]
GH3
  N4226_11435 (NagZ) [UYK08722.1]
  N4226_02595 [UYK10928.1]
GH4
  N4226_04245 [UYK11231.1]
  N4226_01120 [UYK10660.1]
GH5+CBM35
  N4226_00385 [UYK12542.1]
GH8
  N4226_00555 (BcsZ) [UYK10548.1]
GH13
  N4226_07945 (AmyA) [UYK11901.1]
  N4226_02105 (TreC) [UYK10842.1]
  N4226_00075 [UYK10461.1]
GH20
  N4226_05440 [UYK11444.1]
GH23
  N4226_17245 (SltY) [UYK09772.1]
  N4226_03100 (MltC) [UYK11016.1]
  N4226_09075 [UYK12103.1]
  N4226_15185 (MltF) [UYK09397.1]
GH23+CBM50+CBM50
  N4226_15635 (MltD) [UYK09483.1]
GH24
  N4226_11215 [UYK08682.1]
  N4226_15220 [UYK09404.1]
  N4226_08230 [UYK11949.1]
GH28
  N4226_19895 [UYK10245.1]
GH31
  N4226_03480 [UYK11086.1]
GH32
  N4226_11180 [UYK08675.1]
  N4226_17425 [UYK09804.1]
GH77
  N4226_00930 (MalQ) [UYK10622.1]
GH102
  N4226_03685 (MltA) [UYK11123.1]
GH103
  N4226_14065 (MltB) [UYK09198.1]
  N4226_08625 [UYK12025.1]
GH171
  N4226_02605 [UYK10930.1]
GH186
  N4226_11665 [UYK12449.1]
GHnc
  N4226_12965 [UYK09003.1]
  N4226_18775 [UYK10046.1]
  N4226_11490 (MltG) [UYK08733.1]
GT2
  N4226_11660 (MdoH) [UYK08766.1]
  N4226_01210 [UYK10677.1]
  N4226_15700 [UYK09495.1]
  N4226_09180 (ArnC) [UYK12121.1]
  N4226_20360 [UYK10329.1]
  N4226_04820 [UYK11337.1]
  N4226_12820 [UYK08980.1]
  N4226_10845 (PgaC) [UYK08614.1]
GT4
  N4226_04780 [UYK11329.1]
  N4226_04790 [UYK11331.1]
  N4226_17470 [UYK09812.1]
  N4226_04795 [UYK11332.1]
GT5
  N4226_00885 (GlgA) [UYK12341.1]
GT9
  N4226_17525 (RfaQ) [UYK09822.1]
  N4226_20350 (RfaC) [UYK10328.1]
  N4226_01205 [UYK10676.1]
  N4226_20345 (RfaF) [UYK10327.1]
GT19
  N4226_03845 (LpxB) [UYK11155.1]
GT26
  N4226_19815 (RffM) [UYK10230.1]
GT28
  N4226_16855 (MurG) [UYK09697.1]
GT30
  N4226_20355 (WaaA) [UYK12540.1]
GT35
  N4226_00925 (MalP) [UYK10621.1]
  N4226_00890 (GlgP) [UYK10614.1]
GT41
  N4226_04110 [UYK11206.1]
GT51
  N4226_15015 (PbpC) [UYK09365.1]
  N4226_01020 (MrcA) [UYK10640.1]
  N4226_02310 (MtgA) [UYK10881.1]
  N4226_16570 (MrcB) [UYK09645.1]
GT56
  N4226_19825 [UYK10232.1]
GT60
  N4226_06920 [UYK11715.1]
GT83
  N4226_09195 (ArnT) [UYK12124.1]
GT84+GH189+GH94
  N4226_04255 [UYK11233.1]
GT119
  N4226_16860 (FtsW) [UYK09698.1]
  N4226_05260 (MrdB) [UYK11415.1]
GT120
  N4226_19820 (WzyE) [UYK10231.1]
GT121
  N4226_17520 (Waal-pS) [UYK09821.1]
  N4226_11165 (Waal-oS) [UYK12444.1]
GTnc
  N4226_17455 [UYK09810.1]
PL2
  N4226_00575 [UYK10552.1]
  N4226_08995 [UYK12417.1]
PL17
  N4226_17870 [UYK09884.1]
PL22
  N4226_10490 (OgL) [UYK08549.1]
PL38
  N4226_06115 [UYK11566.1]
  N4226_17840 [UYK09879.1]
  N4226_17865 [UYK12511.1]
CE4+GH153
  N4226_10850 (PgaB) [UYK08615.1]
CE8
  N4226_17440 [UYK09807.1]
CE9
  N4226_05410 (NagA) [UYK11438.1]
CE11
  N4226_16825 (LpxC) [UYK09691.1]
CBM32
  N4226_00580 [UYK10553.1]
CBM34+GH13
  N4226_04350 (MalZ) [UYK11251.1]
CBM48+GH13
  N4226_00870 (GlgB) [UYK10611.1]
  N4226_00875 (GlgX) [UYK10612.1]
CBM50
  N4226_10710 (ActS) [UYK12438.1]
  N4226_16345 (NlpD) [UYK12495.1]
  N4226_08530 (MepM) [UYK12007.1]
CBM50+CBM50
  N4226_18295 (AmiB) [UYK12517.1]